# Protein homeostasis > ubiquitin-proteasome system > ubiquitin-fold protein deconjugation > RUB deconjugation > deneddylase activities > hydrolase (UCH3)

Organism: Hordeum vulgare
Source: MapMan bin assignment (PLAZA 5.0)

Genes assigned to this bin (3):
- Horvu_MOREX_6H01G369000
- Horvu_MOREX_2H01G733000
- Horvu_MOREX_2H01G569600

Identifier: 19.2.3.3.2.2
Parent bin: Protein homeostasis > ubiquitin-proteasome system > ubiquitin-fold protein deconjugation > RUB deconjugation > deneddylase activities
